Organism: Leptospira noumeaensis. Proteins placed by automatic annotation (unreviewed entries).

Sub-pathway: L-seryl-tRNA(Sec) from L-serine and tRNA(Sec)
Step 1 of 1: serine--tRNA ligase (EC 6.1.1.11). Genes: serS (EHQ24_11290, A0A4R9I6V7)
  tRNA(Sec) + L-serine + ATP = L-seryl-tRNA(Sec) + AMP + diphosphate + H(+) [RHEA:42580]
  tRNA(Ser) + L-serine + ATP = L-seryl-tRNA(Ser) + AMP + diphosphate + H(+) [RHEA:12292]

Pathway: selenocysteinyl-tRNA(Sec) biosynthesis (aminoacyl-trna biosynthesis) in Leptospira noumeaensis.
